Pathway: Protein export - Fusobacterium periodonticum
KEGG pathway fpei03060
Organism: Fusobacterium periodonticum (Prokaryotes > Bacteria > Fusobacteriota > Fusobacterium)
Projected from a reference pathway through KEGG orthologs, so not all of it need apply to this organism.
Class: Genetic Information Processing > Folding, sorting and degradation

Genes:
- C4N17_11970: preprotein translocase subunit SecY [K03076]
- secE (C4N17_09520): preprotein translocase subunit SecE [K03073]
- secG (C4N17_04810): preprotein translocase subunit SecG [K03075]
- secD (C4N17_00615): protein translocase subunit SecD [K03072]
- secF (C4N17_00620): protein translocase subunit SecF [K03074]
- yajC (C4N17_04805): preprotein translocase subunit YajC [K03210]
- C4N17_10925: protein translocase component YidC [K03217]
- C4N17_01865: preprotein translocase subunit SecA [K03070; EC 7.4.2.8]
- C4N17_08040: signal recognition particle protein [K03106; EC 3.6.5.4]
- ffs (C4N17_00550): signal recognition particle sRNA small type [K01983]
- C4N17_03175: signal recognition particle-docking protein FtsY [K03110]
- lepB (C4N17_01280): signal peptidase I [K03100; EC 3.4.21.89]
- lspA (C4N17_07500): signal peptidase II [K03101; EC 3.4.23.36]
